Alpha-ribazole biosynthesis in Austwickia chelonae NBRC 105200

Class: Nucleoside biosynthesis. Proteins placed by automatic annotation (unreviewed entries).

Sub-pathway: alpha-ribazole from 5,6-dimethylbenzimidazole
Step 1 of 2: nicotinate-nucleotide--dimethylbenzimidazole phosphoribosyltransferase (EC 2.4.2.21). Genes: cobU (AUCHE_03_00970, K6VNC2), AUCHE_01_00840 (K6W404)
  5,6-dimethylbenzimidazole + nicotinate beta-D-ribonucleotide = alpha-ribazole 5'-phosphate + nicotinate + H(+) [RHEA:11196]
